Organism: Hordeum vulgare
Source: MapMan bin assignment (PLAZA 5.0)

Genes assigned to this bin (2):
- Horvu_MOREX_3H01G002300
- Horvu_MOREX_6H01G419600

MapMan bin: Protein homeostasis > ubiquitin-proteasome system > ubiquitin-fold protein conjugation > Cullin-based ubiquitylation complexes > SKP1-CUL1-FBX (SCF) E3 ubiquitin ligase complexes > UBQ-E2-recruiting component RBX1
Identifier: 19.2.2.8.1.3
Parent bin: Protein homeostasis > ubiquitin-proteasome system > ubiquitin-fold protein conjugation > Cullin-based ubiquitylation complexes > SKP1-CUL1-FBX (SCF) E3 ubiquitin ligase complexes
